Regulon: OB10G10530 targets (part 2 of 3)
Species: Oryza brachyantha
Database: PlantRegMap
Method: promoter scan with the factor's binding motif, no further support

Genes with the motif in their promoter, continued:
OB03G17510, OB03G17550, OB03G17570, OB03G17580, OB03G17620, OB03G17660, OB03G17850, OB03G17870, OB03G17900, OB03G17910, OB03G17990, OB03G18010, OB03G18120, OB03G18210, OB03G18270, OB03G18320, OB03G18370, OB03G18450, OB03G18470, OB03G18490, OB03G18520, OB03G18540, OB03G18570, OB03G18600, OB03G18670,
OB03G18710, OB03G19020, OB03G19140, OB03G19200, OB03G19280, OB03G19310, OB03G19420, OB03G19440, OB03G19480, OB03G19510, OB03G19540, OB03G19590, OB03G19690, OB03G19770, OB03G19800, OB03G19810, OB03G19900, OB03G19920, OB03G20000, OB03G20260, OB03G20320, OB03G20360, OB03G20440, OB03G20470, OB03G20520,
OB03G20540, OB03G20720, OB03G20820, OB03G20830, OB03G20870, OB03G20900, OB03G20930, OB03G20990, OB03G21000, OB03G21070, OB03G21100, OB03G21180, OB03G21190, OB03G21330, OB03G21370, OB03G21400, OB03G21520, OB03G21530, OB03G21560, OB03G21610, OB03G21670, OB03G21720, OB03G21730, OB03G21750, OB03G21790,
OB03G21940, OB03G21990, OB03G22060, OB03G22070, OB03G22170, OB03G22210, OB03G22300, OB03G22340, OB03G22350, OB03G22360, OB03G22380, OB03G22500, OB03G22520, OB03G22560, OB03G22600, OB03G22610, OB03G22620, OB03G22640, OB03G22650, OB03G22700, OB03G22710, OB03G22730, OB03G22750, OB03G22760, OB03G22820,
OB03G22890, OB03G22970, OB03G23040, OB03G23240, OB03G23260, OB03G23280, OB03G23410, OB03G23420, OB03G23470, OB03G23480, OB03G23520, OB03G23640, OB03G23710, OB03G23760, OB03G23780, OB03G23800, OB03G23820, OB03G23860, OB03G23960, OB03G23970, OB03G24030, OB03G24040, OB03G24110, OB03G24260, OB03G24590,
OB03G24760, OB03G24870, OB03G24890, OB03G24900, OB03G24930, OB03G24960, OB03G25000, OB03G25030, OB03G25190, OB03G25230, OB03G25240, OB03G25340, OB03G25420, OB03G25610, OB03G25640, OB03G25680, OB03G25750, OB03G25780, OB03G25810, OB03G25890, OB03G26010, OB03G26050, OB03G26090, OB03G26200, OB03G26240,
OB03G26270, OB03G26380, OB03G26390, OB03G26400, OB03G26490, OB03G26640, OB03G26720, OB03G26790, OB03G26800, OB03G26830, OB03G26950, OB03G26960, OB03G26970, OB03G27000, OB03G27020, OB03G27080, OB03G27130, OB03G27150, OB03G27290, OB03G27300, OB03G27370, OB03G27430, OB03G27440, OB03G27520, OB03G27530,
OB03G27590, OB03G27610, OB03G27760, OB03G27770, OB03G27830, OB03G27850, OB03G27870, OB03G27890, OB03G27910, OB03G27960, OB03G28010, OB03G28020, OB03G28030, OB03G28140, OB03G28160, OB03G28210, OB03G28220, OB03G28290, OB03G28330, OB03G28360, OB03G28460, OB03G28480, OB03G28620, OB03G28630, OB03G28650,
OB03G28660, OB03G28670, OB03G28680, OB03G28740, OB03G28750, OB03G28760, OB03G28840, OB03G28900, OB03G28930, OB03G29000, OB03G29020, OB03G29040, OB03G29090, OB03G29210, OB03G29300, OB03G29320, OB03G29420, OB03G29430, OB03G29440, OB03G29450, OB03G29480, OB03G29490, OB03G29500, OB03G29530, OB03G29600,
OB03G29670, OB03G29690, OB03G29700, OB03G29930, OB03G29940, OB03G29960, OB03G30010, OB03G30040, OB03G30140, OB03G30160, OB03G30200, OB03G30210, OB03G30290, OB03G30380, OB03G30390, OB03G30420, OB03G30430, OB03G30440, OB03G30460, OB03G30480, OB03G30530, OB03G30540, OB03G30580, OB03G30590, OB03G30620,
OB03G30630, OB03G30700, OB03G30710, OB03G30800, OB03G30830, OB03G30950, OB03G31110, OB03G31190, OB03G31210, OB03G31230, OB03G31250, OB03G31350, OB03G31420, OB03G31430, OB03G31460, OB03G31590, OB03G31820, OB03G31830, OB03G31860, OB03G31960, OB03G31970, OB03G31980, OB03G32000, OB03G32080, OB03G32090,
OB03G32140, OB03G32220, OB03G32290, OB03G32440, OB03G32520, OB03G32590, OB03G32640, OB03G32660, OB03G32790, OB03G32840, OB03G32870, OB03G32880, OB03G32970, OB03G33090, OB03G33120, OB03G33150, OB03G33160, OB03G33170, OB03G33200, OB03G33290, OB03G33300, OB03G33340, OB03G33350, OB03G33460, OB03G33480,
OB03G33590, OB03G33670, OB03G33790, OB03G33950, OB03G33970, OB03G34010, OB03G34050, OB03G34070, OB03G34080, OB03G34160, OB03G34190, OB03G34260, OB03G34350, OB03G34370, OB03G34420, OB03G34500, OB03G34590, OB03G34620, OB03G34670, OB03G34690, OB03G34700, OB03G34730, OB03G34760, OB03G34770, OB03G34790,
OB03G34840, OB03G34860, OB03G34870, OB03G34900, OB03G34930, OB03G34970, OB03G35010, OB03G35060, OB03G35080, OB03G35100, OB03G35150, OB03G35180, OB03G35200, OB03G35250, OB03G35260, OB03G35300, OB03G35340, OB03G35360, OB03G35400, OB03G35530, OB03G35580, OB03G35590, OB03G35600, OB03G35610, OB03G35690,
OB03G35710, OB03G35720, OB03G35790, OB03G35810, OB03G35870, OB03G35910, OB03G35950, OB03G35960, OB03G35970, OB03G35990, OB03G36030, OB03G36060, OB03G36140, OB03G36190, OB03G36240, OB03G36290, OB03G36300, OB03G36470, OB03G36560, OB03G36620, OB03G36640, OB03G36650, OB03G36710, OB03G36760, OB03G36830,
OB03G36870, OB03G36880, OB03G36890, OB03G36910, OB03G36930, OB03G36950, OB03G37050, OB03G37070, OB03G37100, OB03G37110, OB03G37120, OB03G37180, OB03G37200, OB03G37250, OB03G37270, OB03G37310, OB03G37320, OB03G37340, OB03G37350, OB03G37380, OB03G37430, OB03G37440, OB03G37540, OB03G37600, OB03G37640,
OB03G37650, OB03G37670, OB03G37790, OB03G37800, OB03G37890, OB03G37950, OB03G37980, OB03G38240, OB03G38290, OB03G38320, OB03G38330, OB03G38340, OB03G38380, OB03G38470, OB03G38490, OB03G38570, OB03G38640, OB03G38710, OB03G38790, OB03G38850, OB03G38930, OB03G39160, OB03G39210, OB03G39250, OB03G39260,
OB03G39270, OB03G39330, OB03G39370, OB03G39440, OB03G39460, OB03G39470, OB03G39510, OB03G39580, OB03G39640, OB03G39650, OB03G39710, OB03G39850, OB03G40020, OB03G40080, OB03G40230, OB03G40340, OB03G40390, OB03G40410, OB03G40420, OB03G40470, OB03G40610, OB03G40640, OB03G40670, OB03G40710, OB03G40720,
OB03G40780, OB03G40830, OB03G40860, OB03G40870, OB03G40940, OB03G41010, OB03G41030, OB03G41050, OB03G41090, OB03G41240, OB03G41290, OB03G41330, OB03G41340, OB03G41450, OB03G41510, OB03G41520, OB03G41530, OB03G41620, OB03G41630, OB03G41670, OB03G41680, OB03G41750, OB03G41830, OB03G41880, OB03G41960,
OB03G41970, OB03G42020, OB03G42050, OB03G42060, OB03G42130, OB03G42150, OB03G42200, OB03G42240, OB03G42270, OB03G42320, OB03G42330, OB03G42350, OB03G42480, OB03G42490, OB03G42510, OB03G42570, OB03G42600, OB03G42630, OB03G42670, OB03G42720, OB03G42770, OB03G42950, OB03G43010, OB03G43100, OB03G43110,
OB03G43160, OB03G43410, OB03G43510, OB03G43610, OB03G43630, OB03G43700, OB03G43720, OB03G43880, OB03G43890, OB03G43960, OB03G44080, OB03G44170, OB03G44190, OB03G44270, OB03G44330, OB03G44360, OB03G44440, OB03G44480, OB03G44580, OB03G44630, OB03G44700, OB03G44720, OB03G44760, OB03G44770, OB03G44800,
OB03G44880, OB03G44920, OB03G45060, OB03G45090, OB03G45110, OB03G45120, OB03G45150, OB03G45340, OB03G45440, OB03G45450, OB03G45460, OB03G45550, OB03G45640, OB03G45670, OB03G46040, OB03G46110, OB03G46160, OB03G46240, OB03G46260, OB03G46320, OB03G46380, OB03G46390, OB03G46430, OB03G46620, OB03G46630,
OB03G46640, OB03G46760, OB03G46790, OB03G46850, OB03G46870, OB03G46890, OB03G46900, OB03G46950, OB03G46960, OB03G47050, OB03G47100, OB03G47260, OB03G47300, OB03G47320, OB03G47330, OB03G47380, OB03G47430, OB03G47440, OB03G47480, OB03G47590, OB03G47660, OB03G48000, OB03G48020, OB03G48100, OB03G48110,
OB03G48150, OB03G48180, OB03G48290, OB03G48300, OB03G48320, OB03G48430, OB03G48440, OB03G48450, OB03G48460, OB03G48470, OB03G48500, OB03G48520, OB03G48600, OB03G48620, OB03G48660, OB03G48680, OB03G48700, OB03G48770, OB03G48780, OB03G48790, OB03G48830, OB03G48850, OB03G48860, OB03G48900, OB03G48930,
OB03G48940, OB03G48950, OB04G10020, OB04G10080, OB04G10140, OB04G10160, OB04G10210, OB04G10340, OB04G10360, OB04G10390, OB04G10490, OB04G10710, OB04G10790, OB04G10960, OB04G11040, OB04G11100, OB04G11190, OB04G11240, OB04G11330, OB04G11530, OB04G11770, OB04G11820, OB04G11830, OB04G11970, OB04G12140,
OB04G12170, OB04G12300, OB04G12460, OB04G12540, OB04G12690, OB04G13040, OB04G13050, OB04G13080, OB04G13100, OB04G13110, OB04G13200, OB04G13360, OB04G13410, OB04G13510, OB04G13550, OB04G13830, OB04G13960, OB04G14060, OB04G14180, OB04G14220, OB04G14240, OB04G14450, OB04G14550, OB04G14630, OB04G14650,
OB04G14760, OB04G14910, OB04G15060, OB04G15180, OB04G15260, OB04G15290, OB04G15300, OB04G15350, OB04G15440, OB04G15560, OB04G15600, OB04G15720, OB04G15760, OB04G15770, OB04G15840, OB04G16130, OB04G16180, OB04G16250, OB04G16360, OB04G16380, OB04G16500, OB04G16620, OB04G16660, OB04G16770, OB04G16990,
OB04G17010, OB04G17160, OB04G17170, OB04G17180, OB04G17240, OB04G17270, OB04G17330, OB04G17400, OB04G17450, OB04G17480, OB04G17550, OB04G17570, OB04G17660, OB04G17720, OB04G17740, OB04G17760, OB04G17830, OB04G17910, OB04G17920, OB04G17950, OB04G17960, OB04G18050, OB04G18080, OB04G18110, OB04G18120,
OB04G18130, OB04G18180, OB04G18230, OB04G18280, OB04G18320, OB04G18380, OB04G18430, OB04G18470, OB04G18490, OB04G18500, OB04G18510, OB04G18820, OB04G18840, OB04G18880, OB04G18920, OB04G18930, OB04G18940, OB04G19110, OB04G19190, OB04G19260, OB04G19270, OB04G19280, OB04G19300, OB04G19330, OB04G19440,
OB04G19490, OB04G19580, OB04G19590, OB04G19670, OB04G19700, OB04G19740, OB04G19880, OB04G19890, OB04G19910, OB04G20020, OB04G20330, OB04G20340, OB04G20470, OB04G20490, OB04G20570, OB04G20660, OB04G20700, OB04G20860, OB04G20950, OB04G20960, OB04G21030, OB04G21110, OB04G21140, OB04G21180, OB04G21270,
OB04G21290, OB04G21460, OB04G21570, OB04G21590, OB04G21630, OB04G21820, OB04G21840, OB04G21880, OB04G21890, OB04G21960, OB04G22080, OB04G22090, OB04G22140, OB04G22150, OB04G22230, OB04G22260, OB04G22330, OB04G22390, OB04G22400, OB04G22510, OB04G22520, OB04G22570, OB04G22610, OB04G22620, OB04G22740,
OB04G22760, OB04G22780, OB04G22790, OB04G22800, OB04G22920, OB04G23090, OB04G23100, OB04G23230, OB04G23290, OB04G23320, OB04G23400, OB04G23440, OB04G23450, OB04G23590, OB04G23620, OB04G23640, OB04G23710, OB04G23720, OB04G23740, OB04G23770, OB04G23800, OB04G23830, OB04G23840, OB04G23890, OB04G23960,
OB04G23990, OB04G24030, OB04G24060, OB04G24110, OB04G24170, OB04G24190, OB04G24200, OB04G24240, OB04G24260, OB04G24360, OB04G24370, OB04G24520, OB04G24530, OB04G24540, OB04G24940, OB04G25020, OB04G25210, OB04G25330, OB04G25400, OB04G25430, OB04G25440, OB04G25500, OB04G25510, OB04G25580, OB04G25650,
OB04G25660, OB04G25810, OB04G25860, OB04G25870, OB04G25880, OB04G26070, OB04G26190, OB04G26220, OB04G26410, OB04G26420, OB04G26470, OB04G26520, OB04G26580, OB04G26630, OB04G26640, OB04G26650, OB04G26710, OB04G26800, OB04G26890, OB04G26900, OB04G27010, OB04G27060, OB04G27100, OB04G27140, OB04G27150,
OB04G27230, OB04G27270, OB04G27320, OB04G27400, OB04G27410, OB04G27460, OB04G27500, OB04G27520, OB04G27660, OB04G27870, OB04G27970, OB04G28170, OB04G28260, OB04G28500, OB04G28620, OB04G28630, OB04G28650, OB04G28750, OB04G28760, OB04G28820, OB04G28830, OB04G28890, OB04G28910, OB04G28940, OB04G28970,
OB04G28990, OB04G29020, OB04G29070, OB04G29090, OB04G29190, OB04G29290, OB04G29430, OB04G29460, OB04G29550, OB04G29590, OB04G29620, OB04G29640, OB04G29690, OB04G29730, OB04G29770, OB04G29820, OB04G29850, OB04G29880, OB04G29960, OB04G29990, OB04G30000, OB04G30030, OB04G30190, OB04G30220, OB04G30380,
OB04G30390, OB04G30410, OB04G30470, OB04G30630, OB04G30660, OB04G30700, OB04G30710, OB04G30720, OB04G30740, OB04G30850, OB04G30870, OB04G30950, OB04G30960, OB04G31070, OB04G31130, OB04G31160, OB04G31190, OB04G31220, OB04G31270, OB04G31340, OB04G31350, OB04G31380, OB04G31440, OB04G31500, OB04G31650,
OB04G31700, OB04G31730, OB04G31740, OB04G31750, OB04G31760, OB04G31820, OB04G31840, OB04G31850, OB04G31920, OB04G31960, OB04G32000, OB04G32050, OB04G32060, OB04G32080, OB04G32100, OB04G32130, OB04G32250, OB04G32260, OB04G32310, OB04G32370, OB04G32500, OB04G32580, OB04G32800, OB04G32860, OB04G32870,
OB04G32890, OB04G33150, OB04G33160, OB04G33180, OB04G33230, OB04G33360, OB04G33370, OB04G33390, OB04G33490, OB04G33720, OB04G33760, OB04G33820, OB04G33840, OB04G33850, OB04G33860, OB04G34140, OB04G34150, OB04G34200, OB04G34380, OB04G34390, OB04G34400, OB04G34410, OB04G34510, OB04G34530, OB04G34570,
OB04G34650, OB04G34680, OB04G34730, OB04G34790, OB04G34800, OB04G34870, OB04G34950, OB04G34980, OB04G35010, OB04G35170, OB04G35320, OB04G35350, OB04G35390, OB04G35420, OB04G35500, OB04G35510, OB04G35530, OB04G35540, OB04G35670, OB04G35710, OB04G35730, OB04G35860, OB04G35920, OB04G35930, OB04G36020,
OB04G36040, OB04G36180, OB04G36250, OB04G36260, OB04G36290, OB04G36360, OB04G36540, OB04G36550, OB04G36620, OB04G36800, OB04G36810, OB04G36900, OB04G36950, OB04G36970, OB04G36980, OB04G37000, OB04G37030, OB04G37190, OB04G37230, OB04G37240, OB04G37360, OB04G37450, OB04G37460, OB04G37480, OB04G37490,
OB04G37540, OB04G37570, OB04G37610, OB04G37660, OB04G37740, OB04G37790, OB04G37810, OB04G37830, OB04G37840, OB04G37850, OB04G37860, OB04G37900, OB04G37910, OB04G37950, OB04G37960, OB04G38010, OB05G10050, OB05G10060, OB05G10070, OB05G10200, OB05G10220, OB05G10240, OB05G10280, OB05G10320, OB05G10350,
OB05G10410, OB05G10470, OB05G10480, OB05G10490, OB05G10520, OB05G10530, OB05G10680, OB05G10740, OB05G10750, OB05G10770, OB05G10800, OB05G10820, OB05G10850, OB05G10880, OB05G10930, OB05G10950, OB05G10970, OB05G11030, OB05G11070, OB05G11080, OB05G11160, OB05G11170, OB05G11180, OB05G11200, OB05G11230,
OB05G11240, OB05G11250, OB05G11300, OB05G11360, OB05G11440, OB05G11480, OB05G11560, OB05G11640, OB05G11660, OB05G11720, OB05G11750, OB05G11770, OB05G11780, OB05G11860, OB05G11940, OB05G11980, OB05G12010, OB05G12050, OB05G12130, OB05G12160, OB05G12190, OB05G12220, OB05G12270, OB05G12310, OB05G12370,
OB05G12400, OB05G12430, OB05G12480, OB05G12490, OB05G12570, OB05G12580, OB05G12590, OB05G12640, OB05G12670, OB05G12680, OB05G12760, OB05G12880, OB05G12920, OB05G12980, OB05G13060, OB05G13190, OB05G13310, OB05G13330, OB05G13470, OB05G13610, OB05G13630, OB05G13650, OB05G13740, OB05G13820, OB05G13860,
OB05G13900, OB05G13930, OB05G13960, OB05G14000, OB05G14030, OB05G14090, OB05G14260, OB05G14390, OB05G14410, OB05G14440, OB05G14490, OB05G14500, OB05G14520, OB05G14540, OB05G14590, OB05G14610, OB05G14630, OB05G14680, OB05G14710, OB05G14740, OB05G14810, OB05G14840, OB05G14870, OB05G14970, OB05G15050,
OB05G15220, OB05G15230, OB05G15240, OB05G15270, OB05G15310, OB05G15320, OB05G15380, OB05G15430, OB05G15490, OB05G15500, OB05G15530, OB05G15540, OB05G15820, OB05G15830, OB05G15850, OB05G16160, OB05G16330, OB05G16380, OB05G16400, OB05G16410, OB05G16480, OB05G16530, OB05G16650, OB05G16730, OB05G16770,
OB05G16970, OB05G17060, OB05G17090, OB05G17140, OB05G17190, OB05G17240, OB05G17300, OB05G17400, OB05G17640, OB05G17730, OB05G17900, OB05G17950, OB05G17960, OB05G18100, OB05G18120, OB05G18190, OB05G18220, OB05G18380, OB05G18400, OB05G18430, OB05G18450, OB05G18460, OB05G18580, OB05G18670, OB05G18700,
OB05G18720, OB05G18760, OB05G18800, OB05G18840, OB05G18850, OB05G18900, OB05G19010, OB05G19090, OB05G19300, OB05G19320, OB05G19390, OB05G19410, OB05G19440, OB05G19530, OB05G19550, OB05G19700, OB05G19800, OB05G19810, OB05G19850, OB05G19900, OB05G19920, OB05G19930, OB05G19990, OB05G20060, OB05G20140,
OB05G20150, OB05G20200, OB05G20280, OB05G20300, OB05G20550, OB05G20660, OB05G20680, OB05G20700, OB05G20760, OB05G20770, OB05G20860, OB05G20900, OB05G21050, OB05G21080, OB05G21150, OB05G21170, OB05G21210, OB05G21230, OB05G21260, OB05G21270, OB05G21300, OB05G21500, OB05G21520, OB05G21670, OB05G21690,
OB05G21730, OB05G21770, OB05G21800, OB05G21920, OB05G21980, OB05G21990, OB05G22040, OB05G22060, OB05G22110, OB05G22120, OB05G22130, OB05G22140, OB05G22160, OB05G22190, OB05G22340, OB05G22410, OB05G22420, OB05G22490, OB05G22520, OB05G22560, OB05G22590, OB05G22600, OB05G22610, OB05G22690, OB05G22700,
OB05G22740, OB05G22750, OB05G22760, OB05G22770, OB05G22790, OB05G22810, OB05G22920, OB05G23010, OB05G23030, OB05G23040, OB05G23080, OB05G23210, OB05G23260, OB05G23320, OB05G23370, OB05G23430, OB05G23590, OB05G23600, OB05G23610, OB05G23740, OB05G23800, OB05G23880, OB05G24010, OB05G24090, OB05G24100,
OB05G24180, OB05G24260, OB05G24400, OB05G24440, OB05G24530, OB05G24570, OB05G24630, OB05G24720, OB05G24780, OB05G24790, OB05G24820, OB05G24900, OB05G24980, OB05G25010, OB05G25030, OB05G25080, OB05G25090, OB05G25120, OB05G25160, OB05G25220, OB05G25230, OB05G25240, OB05G25260, OB05G25650, OB05G25720,
OB05G25730, OB05G25820, OB05G26010, OB05G26020, OB05G26050, OB05G26070, OB05G26080, OB05G26090, OB05G26100, OB05G26180, OB05G26320, OB05G26340, OB05G26350, OB05G26370, OB05G26420, OB05G26470, OB05G26480, OB05G26490, OB05G26530, OB05G26560, OB05G26570, OB05G26610, OB05G26700, OB05G26750, OB05G26780,
OB05G26840, OB05G26900, OB05G26920, OB05G26930, OB05G27040, OB05G27050, OB05G27080, OB05G27110, OB05G27140, OB05G27170, OB05G27200, OB05G27210, OB05G27250, OB05G27450, OB05G27460, OB05G27530, OB05G27580, OB05G27760, OB05G27800, OB05G27810, OB05G27880, OB05G27950, OB05G27970, OB05G28010, OB05G28030,
OB05G28150, OB05G28170, OB05G28220, OB05G28240, OB05G28250, OB05G28280, OB05G28320, OB05G28400, OB05G28440, OB05G28510, OB05G28540, OB05G28610, OB05G28630, OB05G28680, OB05G28750, OB05G28910, OB05G29020, OB05G29180, OB05G29220, OB05G29300, OB05G29460, OB05G29490, OB05G29560, OB05G29570, OB05G29580,
OB05G29650, OB05G29740, OB05G29800, OB05G29810, OB05G29900, OB05G29960, OB05G29970, OB05G30080, OB05G30120, OB05G30160, OB05G30180, OB05G30200, OB05G30220, OB05G30320, OB05G30340, OB05G30440, OB05G30450, OB05G30550, OB05G30580, OB05G30720, OB05G30730, OB05G30810, OB05G30850, OB05G30970, OB05G31080,
OB05G31120, OB05G31240, OB05G31250, OB05G31260, OB05G31320, OB05G31470, OB05G31480, OB05G31540, OB05G31580, OB05G31610, OB05G31620, OB05G31630, OB05G31680, OB05G31720, OB05G31750, OB05G31760, OB05G31880, OB05G31910, OB05G31950, OB05G31960, OB05G32030, OB05G32090, OB05G32110, OB05G32120, OB05G32130,
OB05G32170, OB05G32180, OB05G32190, OB05G32370, OB05G32380, OB05G32390, OB05G32400, OB05G32410, OB05G32430, OB05G32440, OB05G32470, OB05G32640, OB05G32850, OB05G32900, OB05G33010, OB05G33060, OB05G33080, OB05G33100, OB05G33240, OB05G33320, OB05G33350, OB05G33400, OB05G33420, OB05G33480, OB05G33490,
OB05G33530, OB05G33680, OB05G33710, OB05G33740, OB05G33790, OB05G33800, OB05G33810, OB05G33910, OB05G33950, OB05G33970, OB05G34170, OB05G34280, OB05G34290, OB05G34400, OB05G34420, OB05G34450, OB05G34500, OB05G34590, OB05G34610, OB05G34630, OB05G34710, OB05G34740, OB05G34770, OB05G34830, OB05G34840,
OB05G34850, OB05G34860, OB05G34890, OB05G34910, OB05G34950, OB05G34980, OB05G35050, OB05G35060, OB05G35070, OB05G35080, OB05G35100, OB05G35110, OB05G35250, OB05G35340, OB05G35350, OB05G35420, OB05G35430, OB05G35440, OB05G35500, OB05G35530, OB05G35540, OB05G35550, OB05G35570, OB05G35600, OB05G35660,
OB05G35670, OB05G35700, OB05G35710, OB05G35770, OB05G35790, OB06G10100, OB06G10110, OB06G10120, OB06G10140, OB06G10150, OB06G10160, OB06G10210, OB06G10240, OB06G10250, OB06G10390, OB06G10410, OB06G10430, OB06G10440, OB06G10450, OB06G10460, OB06G10560, OB06G10610, OB06G10660, OB06G10680, OB06G10700,
OB06G10750, OB06G10780, OB06G10790, OB06G10910, OB06G10920, OB06G10960, OB06G11100, OB06G11140, OB06G11170, OB06G11200, OB06G11210, OB06G11260, OB06G11320, OB06G11330, OB06G11380, OB06G11480, OB06G11490, OB06G11500, OB06G11590, OB06G11610, OB06G11760, OB06G11810, OB06G11820, OB06G11850, OB06G11890,
OB06G12100, OB06G12140, OB06G12160, OB06G12250, OB06G12280, OB06G12340, OB06G12350, OB06G12450, OB06G12490, OB06G12500, OB06G12510, OB06G12520, OB06G12590, OB06G12790, OB06G12930, OB06G13170, OB06G13200, OB06G13250, OB06G13270, OB06G13380, OB06G13390, OB06G13400, OB06G13570, OB06G13690, OB06G13720,
OB06G13730, OB06G13760, OB06G13800, OB06G13850, OB06G13940, OB06G13970, OB06G14110, OB06G14120, OB06G14150, OB06G14160, OB06G14220, OB06G14250, OB06G14420, OB06G14440, OB06G14500, OB06G14530, OB06G14680, OB06G14860, OB06G14900, OB06G15020, OB06G15040, OB06G15160, OB06G15190, OB06G15260, OB06G15450,
OB06G15510, OB06G15630, OB06G15650, OB06G15670, OB06G16050, OB06G16060, OB06G16080, OB06G16160, OB06G16170, OB06G16190, OB06G16200, OB06G16220, OB06G16230, OB06G16250, OB06G16270, OB06G16300, OB06G16480, OB06G16570, OB06G16620, OB06G16730, OB06G16740, OB06G16830, OB06G16880, OB06G16900, OB06G16910,
OB06G17070, OB06G17150, OB06G17160, OB06G17200, OB06G17210, OB06G17440, OB06G17450, OB06G17480, OB06G17490, OB06G17570, OB06G17640, OB06G17650, OB06G17670, OB06G17700, OB06G17720, OB06G17740, OB06G17780, OB06G18010, OB06G18020, OB06G18040, OB06G18060, OB06G18170, OB06G18350, OB06G18370, OB06G18510,
OB06G18600, OB06G18610, OB06G18790, OB06G18830, OB06G18840, OB06G18920, OB06G18950, OB06G18980, OB06G18990, OB06G19030, OB06G19040, OB06G19060, OB06G19130, OB06G19140, OB06G19190, OB06G19220, OB06G19320, OB06G19330, OB06G19550, OB06G19630, OB06G19740, OB06G19830, OB06G19840, OB06G19890, OB06G19910,
OB06G20010, OB06G20060, OB06G20090, OB06G20130, OB06G20270, OB06G20490, OB06G20590, OB06G20620, OB06G20660, OB06G20730, OB06G20740, OB06G20790, OB06G20800, OB06G20920, OB06G20950, OB06G21010, OB06G21160, OB06G21210, OB06G21340, OB06G21530, OB06G21540, OB06G21600, OB06G21610, OB06G21680, OB06G21770,
OB06G21800, OB06G21830, OB06G21880, OB06G21990, OB06G22020, OB06G22230, OB06G22420, OB06G22550, OB06G22590, OB06G22620, OB06G22630, OB06G22650, OB06G22740, OB06G22750, OB06G22820, OB06G22840, OB06G23020, OB06G23080, OB06G23150, OB06G23180, OB06G23200, OB06G23260, OB06G23340, OB06G23410, OB06G23440,
OB06G23450, OB06G23500, OB06G23510, OB06G23540, OB06G23600, OB06G23630, OB06G23710, OB06G23720, OB06G23790, OB06G23860, OB06G23960, OB06G24030, OB06G24060, OB06G24090, OB06G24120, OB06G24180, OB06G24300, OB06G24330, OB06G24370, OB06G24450, OB06G24490, OB06G24500, OB06G24650, OB06G24660, OB06G24760,
OB06G24770, OB06G24810, OB06G25060, OB06G25100, OB06G25200, OB06G25260, OB06G25320, OB06G25400, OB06G25410, OB06G25420, OB06G25620, OB06G25650, OB06G25680, OB06G25760, OB06G25780, OB06G25790, OB06G25820, OB06G25830, OB06G25840, OB06G25940, OB06G25960, OB06G25980, OB06G26030, OB06G26040, OB06G26120,
OB06G26170, OB06G26250, OB06G26470, OB06G26500, OB06G26530, OB06G26560, OB06G26600, OB06G26610, OB06G26650, OB06G26790, OB06G26860, OB06G27000, OB06G27070, OB06G27290, OB06G27330, OB06G27400, OB06G27410, OB06G27650, OB06G27700, OB06G27840, OB06G27930, OB06G28110, OB06G28200, OB06G28210, OB06G28280,
OB06G28340, OB06G28380, OB06G28430, OB06G28480, OB06G28510, OB06G28710, OB06G28720, OB06G28730, OB06G28750, OB06G28780, OB06G28920, OB06G28960, OB06G29000, OB06G29010, OB06G29070, OB06G29080, OB06G29330, OB06G29370, OB06G29390, OB06G29400, OB06G29440, OB06G29460, OB06G29470, OB06G29490, OB06G29570,
OB06G29630, OB06G29650, OB06G29750, OB06G29760, OB06G29930, OB06G29960, OB06G30030, OB06G30110, OB06G30230, OB06G30340, OB06G30390, OB06G30400, OB06G30510, OB06G30520, OB06G30530, OB06G30560, OB06G30650, OB06G30770, OB06G30810, OB06G30860, OB06G31040, OB06G31050, OB06G31090, OB06G31100, OB06G31110,
OB06G31150, OB06G31290, OB06G31360, OB06G31390, OB06G31470, OB06G31520, OB06G31540, OB06G31660, OB06G31680, OB06G31710, OB06G31840, OB06G32010, OB06G32030, OB06G32050, OB06G32110, OB06G32240, OB06G32250, OB06G32270, OB06G32370, OB06G32440, OB06G32480, OB06G32600, OB06G32700, OB06G32810, OB06G32920,
OB06G32970, OB06G32990, OB06G33040, OB06G33050, OB06G33220, OB06G33230, OB06G33260, OB06G33330, OB06G33340, OB06G33370, OB06G33410, OB06G33520, OB06G33630, OB06G33640, OB06G33650, OB06G33660, OB06G33800, OB06G33850, OB06G33870, OB06G33880, OB06G33920, OB06G33950, OB06G34010, OB06G34030, OB06G34110,
OB06G34160, OB06G34230, OB06G34390, OB06G34430, OB06G34510, OB06G34520, OB06G34540, OB06G34640, OB06G34690, OB06G34790, OB06G34900, OB06G34990, OB06G35000, OB06G35090, OB06G35110, OB06G35190, OB06G35200, OB06G35260, OB06G35310, OB06G35320, OB06G35420, OB06G35480, OB06G35570, OB06G35580, OB06G35680,
OB06G35740, OB06G35800, OB06G35820, OB06G35880, OB06G35910, OB06G35930, OB06G35940, OB06G35990, OB06G36000, OB06G36070, OB07G10020, OB07G10030, OB07G10060, OB07G10070, OB07G10100, OB07G10110, OB07G10150, OB07G10160, OB07G10170, OB07G10180, OB07G10200, OB07G10210, OB07G10340, OB07G10350, OB07G10430,
OB07G10440, OB07G10480, OB07G10490, OB07G10530, OB07G10540, OB07G10560, OB07G10850, OB07G10860, OB07G10870, OB07G10900, OB07G10920, OB07G10980, OB07G11020, OB07G11030, OB07G11040, OB07G11050, OB07G11130, OB07G11260, OB07G11320, OB07G11380, OB07G11400, OB07G11410, OB07G11430, OB07G11440, OB07G11470
